Organism: Phytophthora infestans. Proteins placed by automatic annotation (unreviewed entries).

Sub-pathway: (S)-3-hydroxy-3-methylglutaryl-CoA from 3-isovaleryl-CoA
Step 2 of 3: methylcrotonoyl-CoA carboxylase (EC 6.4.1.4). Genes: GN244_ATG03947 (A0A833THX9), GN244_ATG20558 (A0A833WHQ4)
  3-methylbut-2-enoyl-CoA + hydrogencarbonate + ATP = 3-methyl-(2E)-glutaconyl-CoA + ADP + phosphate + H(+) [RHEA:13589]

Pathway: L-leucine degradation (amino-acid degradation) in Phytophthora infestans.
